Pathway: Pyrimidine metabolism - Roseobacter fucihabitans
KEGG pathway rfu00240
Organism: Roseobacter fucihabitans (Prokaryotes > Bacteria > Alphaproteobacteria > Roseobacter)
Projected from a reference pathway through KEGG orthologs, so not all of it need apply to this organism.
Class: Metabolism > Nucleotide metabolism

[Pyrimidine degradation, uracil => beta-alanine, thymine => 3-aminoisobutanoate (module M00046, complete in this genome)]
1) Uracil <=> 5,6-Dihydrouracil. 5,6-Dihydrouracil + NAD+ <=> Uracil + NADH + H+ (R00977, EC 1.3.1.1). Catalysed by dihydropyrimidine dehydrogenase (NAD+) subunit PreT: preT (ROLI_035770); dihydropyrimidine dehydrogenase (NAD+) subunit PreA: preA (ROLI_035760).
2) 5,6-Dihydrouracil <=> 3-Ureidopropionate. 5,6-Dihydrouracil + H2O <=> 3-Ureidopropionate (R02269, EC 3.5.2.2). Catalysed by dihydropyrimidinase: dht (ROLI_035710).
3) 3-Ureidopropionate => beta-Alanine. 3-Ureidopropionate + H2O <=> beta-Alanine + CO2 + Ammonia (R00905, EC 3.5.1.6). Catalysed by beta-ureidopropionase / N-carbamoyl-L-amino-acid hydrolase: hyuC (ROLI_035730).
4) New starting compound: Thymine <=> (R)-5,6-Dihydrothymine. (R)-5,6-Dihydrothymine + NAD+ <=> Thymine + NADH + H+ (R11026, EC 1.3.1.1). Catalysed by dihydropyrimidine dehydrogenase (NAD+) subunit PreT: preT; dihydropyrimidine dehydrogenase (NAD+) subunit PreA: preA.
5) (R)-5,6-Dihydrothymine <=> (R)-3-Ureidoisobutyrate. (R)-5,6-Dihydrothymine + H2O <=> (R)-3-Ureidoisobutyrate (R03055, EC 3.5.2.2). Catalysed by dihydropyrimidinase: dht.
6) (R)-3-Ureidoisobutyrate => (R)-3-Amino-2-methylpropanoate. (R)-3-Ureidoisobutyrate + H2O <=> (R)-3-Amino-2-methylpropanoate + CO2 + Ammonia (R04666, EC 3.5.1.6). Catalysed by beta-ureidopropionase / N-carbamoyl-L-amino-acid hydrolase: hyuC.

[Pyrimidine ribonucleotide biosynthesis, UMP => UDP/UTP,CDP/CTP (module M00052, complete in this genome)]
1) UMP <=> UDP. ATP + UMP <=> ADP + UDP (R00158, EC 2.7.4.22). Catalysed by uridylate kinase: pyrH (ROLI_023440).
2) UDP <=> UTP. ATP + UDP <=> ADP + UTP (R00156, EC 2.7.4.6). Catalysed by nucleoside-diphosphate kinase: ndk (ROLI_019560).
3) UTP => CTP. ATP + UTP + Ammonia <=> ADP + Orthophosphate + CTP (R00571, EC 6.3.4.2). Catalysed by CTP synthase: pyrG (ROLI_008170). Alternatively: ATP + UTP + L-Glutamine + H2O <=> ADP + Orthophosphate + CTP + L-Glutamate (R00573, EC 6.3.4.2). Catalysed by CTP synthase: pyrG.
4) CTP <=> CDP. ATP + CDP <=> ADP + CTP (R00570, EC 2.7.4.6). Catalysed by nucleoside-diphosphate kinase: ndk.

[De novo pyrimidine biosynthesis, glutamine (+ PRPP) => UMP (module M00051, partly present)]
1) L-Glutamine => Carbamoyl phosphate. 2 ATP + L-Glutamine + HCO3- + H2O <=> 2 ADP + Orthophosphate + L-Glutamate + Carbamoyl phosphate (R00575, EC 6.3.5.5). Catalysed by carbamoyl-phosphate synthase large subunit: carB (ROLI_032730); carbamoyl-phosphate synthase small subunit: carA_1 (ROLI_008750).
2) Carbamoyl phosphate => N-Carbamoyl-L-aspartate. Carbamoyl phosphate + L-Aspartate <=> Orthophosphate + N-Carbamoyl-L-aspartate (R01397, EC 2.1.3.2). Catalysed by aspartate carbamoyltransferase catalytic subunit: pyrB (ROLI_031100).
3) N-Carbamoyl-L-aspartate <=> (S)-Dihydroorotate. (S)-Dihydroorotate + H2O <=> N-Carbamoyl-L-aspartate (R01993, EC 3.5.2.3). Catalysed by dihydroorotase: pyrC_1 (ROLI_018270), pyrC_2 (ROLI_031130).
4) (S)-Dihydroorotate <=> Orotate. (S)-Dihydroorotate + Quinone <=> Orotate + Hydroquinone (R01868, EC 1.3.5.2). Catalysed by dihydroorotate dehydrogenase: pyrD (ROLI_032400).
5) Orotate + 5-Phospho-alpha-D-ribose 1-diphosphate <=> Orotidine 5'-phosphate. Orotidine 5'-phosphate + Diphosphate <=> Orotate + 5-Phospho-alpha-D-ribose 1-diphosphate (R01870, EC 2.4.2.10). Catalysed by orotate phosphoribosyltransferase: pyrE (ROLI_018260).
6) Orotidine 5'-phosphate => UMP. Orotidine 5'-phosphate <=> UMP + CO2 (R00965, EC 4.1.1.23). Catalysed by orotidine-5'-phosphate decarboxylase: pyrF (ROLI_000890).

[Pyrimidine deoxyribonucleotide biosynthesis, UDP => dTTP (module M00938, partly present)]
1) UDP => dUDP. dUDP + Thioredoxin disulfide + H2O <=> Thioredoxin + UDP (R02018, EC 1.17.4.1). Catalysed by ribonucleoside-diphosphate reductase alpha chain: ROLI_018670, ROLI_033690.
2) dUDP <=> dUTP. ATP + dUDP <=> ADP + dUTP (R02331, EC 2.7.4.6). Catalysed by nucleoside-diphosphate kinase: ndk.
3) dUTP => dUMP. dUTP + H2O <=> dUMP + Diphosphate (R02100, EC 3.6.1.23). Catalysed by dUTP diphosphatase: dut (ROLI_036080).
4) dUMP => dTMP. 5,10-Methylenetetrahydrofolate + dUMP + NADPH + H+ <=> Tetrahydrofolate + dTMP + NADP+ (R06613, EC 2.1.1.148). Catalysed by thymidylate synthase (FAD): thyX (ROLI_006250).
5) dTMP => dTDP. ATP + dTMP <=> ADP + dTDP (R02094, EC 2.7.4.9). Catalysed by dTMP kinase: tmk (ROLI_010300).
6) dTDP <=> dTTP. ATP + dTDP <=> ADP + dTTP (R02093, EC 2.7.4.6). Catalysed by nucleoside-diphosphate kinase: ndk.

[Deoxyribonucleotide biosynthesis, ADP/GDP/CDP/UDP => dATP/dGTP/dCTP/dUTP (module M00053, partly present)]
1) ADP => dADP. dADP + Thioredoxin disulfide + H2O <=> Thioredoxin + ADP (R02017, EC 1.17.4.1). Catalysed by ribonucleoside-diphosphate reductase alpha chain: ROLI_018670, ROLI_033690.
2) dADP => dATP. ATP + dADP <=> ADP + dATP (R01137, EC 2.7.4.6). Catalysed by nucleoside-diphosphate kinase: ndk.
3) New starting compound: GDP => dGDP. dGDP + Thioredoxin disulfide + H2O <=> GDP + Thioredoxin (R02019, EC 1.17.4.1). Catalysed by ribonucleoside-diphosphate reductase alpha chain: ROLI_018670, ROLI_033690.
4) dGDP => dGTP. ATP + dGDP <=> ADP + dGTP (R01857, EC 2.7.4.6). Catalysed by nucleoside-diphosphate kinase: ndk.
5) New starting compound: CDP => dCDP. dCDP + Thioredoxin disulfide + H2O <=> Thioredoxin + CDP (R02024, EC 1.17.4.1). Catalysed by ribonucleoside-diphosphate reductase alpha chain: ROLI_018670, ROLI_033690.
6) dCDP <=> dCTP. ATP + dCDP <=> ADP + dCTP (R02326, EC 2.7.4.6). Catalysed by nucleoside-diphosphate kinase: ndk.
7) New starting compound: UDP => dUDP. Reaction R02018 (ROLI_018670, ROLI_033690), as in step 1 of module M00938.
8) dUDP <=> dUTP. Reaction R02331 (ndk), as in step 2 of module M00938.

[Further reactions]
(Z)-3-Ureidoacrylate peracid => (Z)-3-Peroxyaminoacrylate. (Z)-3-Ureidoacrylate peracid + H2O <=> (Z)-3-Peroxyaminoacrylate + Carbamate (R09947, EC 3.5.1.110). Catalysed by ureidoacrylate peracid hydrolase: rutB_2 (ROLI_026710).
Uracil => UMP. UMP + Diphosphate <=> Uracil + 5-Phospho-alpha-D-ribose 1-diphosphate (R00966, EC 2.4.2.9). Catalysed by uracil phosphoribosyltransferase: upp (ROLI_032550).
UMP => Uridine. UMP + H2O <=> Uridine + Orthophosphate (R00963, EC 3.1.3.5). Catalysed by 5'/3'-nucleotidase: surE (ROLI_012700); 5'-nucleotidase / UDP-sugar diphosphatase: yfkN_1 (ROLI_032380).
Uracil <=> Pseudouridine 5'-phosphate. Uracil + D-Ribose 5-phosphate <=> Pseudouridine 5'-phosphate + H2O (R01055, EC 4.2.1.70). Catalysed by pseudouridylate synthase: psuG (ROLI_021470).
dUMP => dUDP. ATP + dUMP <=> ADP + dUDP (R02098, EC 2.7.4.9). Catalysed by dTMP kinase: tmk.
dUMP => Deoxyuridine. dUMP + H2O <=> Deoxyuridine + Orthophosphate (R02102, EC 3.1.3.5, 3.1.3.89). Catalysed by 5'/3'-nucleotidase: surE; 5'-nucleotidase: ROLI_044170; 5'-nucleotidase / UDP-sugar diphosphatase: yfkN_1.
Deoxyuridine => dUMP. ATP + Deoxyuridine <=> ADP + dUMP (R02099, EC 2.7.1.21). Catalysed by thymidine kinase: tdk (ROLI_032780).
Deoxyuridine <=> Uracil. Deoxyuridine + Orthophosphate <=> Uracil + 2-Deoxy-D-ribose 1-phosphate (R02484, EC 2.4.2.4). Catalysed by thymidine phosphorylase: deoA (ROLI_032570).
dTMP => Thymidine. dTMP + H2O <=> Thymidine + Orthophosphate (R01569, EC 3.1.3.5, 3.1.3.89). Catalysed by 5'/3'-nucleotidase: surE; 5'-nucleotidase: ROLI_044170; 5'-nucleotidase / UDP-sugar diphosphatase: yfkN_1.
Thymidine => dTMP. ATP + Thymidine <=> ADP + dTMP (R01567, EC 2.7.1.21). Catalysed by thymidine kinase: tdk.
Thymidine <=> Thymine + 2-Deoxy-D-ribose 1-phosphate. Thymidine + Orthophosphate <=> Thymine + 2-Deoxy-D-ribose 1-phosphate (R01570, EC 2.4.2.4). Catalysed by thymidine phosphorylase: deoA.
dTTP => dTMP. dTTP + H2O <=> dTMP + Diphosphate (R11323, EC 3.6.1.9, 3.6.1.-). Catalysed by nucleoside triphosphate diphosphatase: mazG (ROLI_019360); nucleoside triphosphate pyrophosphatase: yhdE (ROLI_030470), yceF (ROLI_043930).
Ureidoacrylate => Aminoacrylate + Carbamate. Ureidoacrylate + H2O <=> Aminoacrylate + Carbamate (R09980, EC 3.5.1.110). Catalysed by ureidoacrylate peracid hydrolase: rutB_2.
UTP => UMP. UTP + H2O <=> UMP + Diphosphate (R00662, EC 3.6.1.9, 3.6.1.-). Catalysed by nucleoside triphosphate diphosphatase: mazG; nucleoside triphosphate pyrophosphatase: yhdE, yceF.
CTP => CMP. CTP + H2O <=> CMP + Diphosphate (R00515, EC 3.6.1.9, 3.6.1.-). Catalysed by nucleoside triphosphate diphosphatase: mazG; nucleoside triphosphate pyrophosphatase: yhdE, yceF.
Cytosine => Uracil. Cytosine + H2O <=> Uracil + Ammonia (R00974, EC 3.5.4.1). Catalysed by cytosine/creatinine deaminase: codAch2 (ROLI_016960), codA (ROLI_035050).
CMP => Cytidine. CMP + H2O <=> Cytidine + Orthophosphate (R00511, EC 3.1.3.5). Catalysed by 5'/3'-nucleotidase: surE; 5'-nucleotidase / UDP-sugar diphosphatase: yfkN_1.
CMP <=> CDP. ATP + CMP <=> ADP + CDP (R00512, EC 2.7.4.25). Catalysed by CMP/dCMP kinase: cmk (ROLI_031980).
dCMP => Deoxycytidine. dCMP + H2O <=> Deoxycytidine + Orthophosphate (R01664, EC 3.1.3.5, 3.1.3.89). Catalysed by 5'/3'-nucleotidase: surE; 5'-nucleotidase: ROLI_044170; 5'-nucleotidase / UDP-sugar diphosphatase: yfkN_1.
dCMP <=> dCDP. ATP + dCMP <=> ADP + dCDP (R01665, EC 2.7.4.25). Catalysed by CMP/dCMP kinase: cmk.
2'-Deoxy-5-hydroxymethylcytidine-5'-diphosphate => 2'-Deoxy-5-hydroxymethylcytidine-5'-triphosphate. 2'-Deoxy-5-hydroxymethylcytidine-5'-diphosphate + ATP <=> 2'-Deoxy-5-hydroxymethylcytidine-5'-triphosphate + ADP (R00139, EC 2.7.4.6). Catalysed by nucleoside-diphosphate kinase: ndk.
Deoxycytidine => Deoxyuridine. Deoxycytidine + H2O <=> Deoxyuridine + Ammonia (R02485, EC 3.5.4.5). Catalysed by cytidine deaminase: cdd (ROLI_032580).
dCTP => dUTP. dCTP + H2O <=> dUTP + Ammonia (R02325, EC 3.5.4.13). Catalysed by dCTP deaminase: dcd (ROLI_019040).
Cytidine => Uridine. Cytidine + H2O <=> Uridine + Ammonia (R01878, EC 3.5.4.5). Catalysed by cytidine deaminase: cdd.
5-Methylcytosine => Thymine. 5-Methylcytosine + H2O <=> Thymine + Ammonia (R01411, EC 3.5.4.1). Catalysed by cytosine/creatinine deaminase: codAch2, codA.
2',3'-Cyclic UMP => 3'-UMP. 2',3'-Cyclic UMP + H2O <=> 3'-UMP (R03538, EC 3.1.4.16). Catalysed by 2',3'-cyclic-nucleotide 2'-phosphodiesterase / 3'-nucleotidase: yfkN_2 (ROLI_037210); 2',3'-cyclic-nucleotide 2'-phosphodiesterase: ymdB (ROLI_009360).
3'-UMP => Uridine. 3'-UMP + H2O <=> Uridine + Orthophosphate (R01877, EC 3.1.3.6). Catalysed by 2',3'-cyclic-nucleotide 2'-phosphodiesterase / 3'-nucleotidase: yfkN_2; 5'/3'-nucleotidase: surE.
2',3'-Cyclic CMP => 3'-CMP. 2',3'-Cyclic CMP + H2O <=> 3'-CMP (R03929, EC 3.1.4.16). Catalysed by 2',3'-cyclic-nucleotide 2'-phosphodiesterase / 3'-nucleotidase: yfkN_2; 2',3'-cyclic-nucleotide 2'-phosphodiesterase: ymdB.
3'-CMP => Cytidine. 3'-CMP + H2O <=> Cytidine + Orthophosphate (R02370, EC 3.1.3.6). Catalysed by 2',3'-cyclic-nucleotide 2'-phosphodiesterase / 3'-nucleotidase: yfkN_2; 5'/3'-nucleotidase: surE.

[Modules complete in this genome]
Pyrimidine degradation, uracil => beta-alanine, thymine => 3-aminoisobutanoate (M00046)
Pyrimidine ribonucleotide biosynthesis, UMP => UDP/UTP,CDP/CTP (M00052)
